A KEGG organism pathway
Organism: Humulus lupulus (common hop) (Eukaryotes > Plants > Eudicots > Hemp family)
The steps and any description are KEGG's general ones. This genome's genes are matched to them by orthology.
Only part of this genome's gene assignments is listed here.

## Reactions
- L-Serine <=> D-Serine (R00589, EC 5.1.1.18). Catalysed by serine racemase: 133778386.
- D-Cysteine => Pyruvate. D-Cysteine + H2O <=> Hydrogen sulfide + Ammonia + Pyruvate (R01874, EC 4.4.1.15). Catalysed by D-cysteine desulfhydrase: 133810213, 133810216, 133831710, 133831711.
- LL-2,6-Diaminoheptanedioate <=> meso-2,6-Diaminoheptanedioate (R02735, EC 5.1.1.7). Catalysed by diaminopimelate epimerase: 133831750.
- meso-2,6-Diaminoheptanedioate => L-Lysine. meso-2,6-Diaminoheptanedioate <=> L-Lysine + CO2 (R00451, EC 4.1.1.20). Catalysed by diaminopimelate decarboxylase: 133798576.

Name of this pathway: D-Amino acid metabolism - Humulus lupulus (common hop)
KEGG pathway hlp00470
Class: Metabolism > Metabolism of other amino acids
